Organism: Panicum virgatum
Source: PlantRegMap

Genes with the motif in their promoter (519):
Pavir.8NG252300, Pavir.6NG291100, Pavir.1KG499900, Pavir.J784200, Pavir.1KG199800, Pavir.7NG271900, Pavir.6KG292300, Pavir.5KG519700, Pavir.1NG483000, Pavir.5NG096700, Pavir.3NG136400, Pavir.9KG544500, Pavir.4NG283100, Pavir.5KG683700, Pavir.8KG116700, Pavir.9NG052400, Pavir.4NG124600, Pavir.J777300, Pavir.6KG012000, Pavir.5KG741200, Pavir.J237600, Pavir.1NG187300, Pavir.8NG334100, Pavir.5NG019900, Pavir.2NG085900,
Pavir.3KG534400, Pavir.5KG144200, Pavir.4NG092800, Pavir.1KG121700, Pavir.2KG550900, Pavir.3KG092700, Pavir.2NG467900, Pavir.1NG196300, Pavir.5NG356500, Pavir.J683700, Pavir.3KG022900, Pavir.2NG382000, Pavir.9KG121900, Pavir.5KG235900, Pavir.7KG332800, Pavir.1NG327100, Pavir.4KG060100, Pavir.3NG030600, Pavir.4NG069500, Pavir.7KG239600, Pavir.9KG157000, Pavir.7NG039100, Pavir.6KG198200, Pavir.2NG041300, Pavir.3KG097400,
Pavir.5NG099500, Pavir.9NG119600, Pavir.2NG577600, Pavir.9NG685100, Pavir.J783100, Pavir.9NG542100, Pavir.6KG028000, Pavir.7KG095200, Pavir.9NG336900, Pavir.9NG059200, Pavir.3KG041700, Pavir.5KG525700, Pavir.3KG550800, Pavir.8KG074900, Pavir.9NG559200, Pavir.3NG068100, Pavir.2NG394000, Pavir.3KG010400, Pavir.2NG447200, Pavir.2KG542200, Pavir.1NG014300, Pavir.5NG265800, Pavir.6NG302400, Pavir.4NG114900, Pavir.7NG297800,
Pavir.J172800, Pavir.8KG397200, Pavir.8KG163400, Pavir.5NG111900, Pavir.9NG676100, Pavir.9NG052300, Pavir.6NG080700, Pavir.4NG062400, Pavir.1KG524000, Pavir.9KG305100, Pavir.7NG165800, Pavir.8NG200000, Pavir.4NG311200, Pavir.4NG017000, Pavir.3NG174000, Pavir.4NG303800, Pavir.4KG359300, Pavir.6NG045700, Pavir.6NG005900, Pavir.6NG365900, Pavir.5KG031900, Pavir.8NG063400, Pavir.7NG292100, Pavir.1NG048400, Pavir.9NG240600,
Pavir.J726000, Pavir.4KG378600, Pavir.1KG313700, Pavir.5KG140500, Pavir.9NG702800, Pavir.3NG109100, Pavir.6KG238800, Pavir.5KG135600, Pavir.7NG254500, Pavir.8NG269300, Pavir.2NG260600, Pavir.2KG519600, Pavir.J067700, Pavir.9NG668700, Pavir.9KG416400, Pavir.2NG333900, Pavir.5KG679300, Pavir.6NG289900, Pavir.5NG082200, Pavir.1KG093000, Pavir.1NG425400, Pavir.2NG053700, Pavir.J290800, Pavir.J285200, Pavir.5KG759100,
Pavir.6KG078100, Pavir.9NG721600, Pavir.2NG405200, Pavir.4KG136200, Pavir.9NG058400, Pavir.2NG127100, Pavir.8NG288800, Pavir.8NG185100, Pavir.7KG253000, Pavir.2NG605700, Pavir.J139700, Pavir.2KG551000, Pavir.1KG439600, Pavir.5KG453600, Pavir.8NG124400, Pavir.1KG407300, Pavir.3KG521900, Pavir.4KG305500, Pavir.6KG174600, Pavir.1NG411200, Pavir.8KG286800, Pavir.1KG513200, Pavir.1NG537700, Pavir.4NG265400, Pavir.8NG290600,
Pavir.9NG153900, Pavir.6KG286200, Pavir.6KG144900, Pavir.3KG068900, Pavir.8NG308200, Pavir.9NG428300, Pavir.9KG605700, Pavir.2KG237700, Pavir.2NG211000, Pavir.J713000, Pavir.J371600, Pavir.5KG435500, Pavir.2NG590100, Pavir.9KG616200, Pavir.9NG385900, Pavir.8NG239000, Pavir.1NG255600, Pavir.4NG138600, Pavir.7NG360800, Pavir.3KG169600, Pavir.6NG095200, Pavir.7NG101900, Pavir.1KG539600, Pavir.1KG301700, Pavir.9KG565500,
Pavir.1KG021800, Pavir.6KG376500, Pavir.2KG436900, Pavir.3NG311700, Pavir.1NG125600, Pavir.J114400, Pavir.9NG490400, Pavir.5KG523000, Pavir.2KG178700, Pavir.3KG000900, Pavir.5KG450600, Pavir.6KG148300, Pavir.7NG165900, Pavir.9KG337200, Pavir.5NG232200, Pavir.6KG338800, Pavir.1NG533100, Pavir.1KG163500, Pavir.2KG030900, Pavir.2KG059700, Pavir.5NG218400, Pavir.8KG282800, Pavir.7NG337400, Pavir.4KG101100, Pavir.9NG154700,
Pavir.2NG490600, Pavir.5KG212300, Pavir.9KG513100, Pavir.1NG197300, Pavir.4NG198400, Pavir.5NG229600, Pavir.7NG432800, Pavir.5KG307700, Pavir.4KG239100, Pavir.5NG421300, Pavir.4KG005600, Pavir.J433100, Pavir.2KG388100, Pavir.9KG513200, Pavir.5KG659200, Pavir.9NG068700, Pavir.5NG208800, Pavir.3KG513100, Pavir.J027300, Pavir.9NG095500, Pavir.7NG016300, Pavir.8KG220200, Pavir.2KG544100, Pavir.2KG515300, Pavir.5KG040100,
Pavir.J197600, Pavir.J022100, Pavir.9KG229800, Pavir.4NG223000, Pavir.9KG494900, Pavir.9NG676500, Pavir.4NG164300, Pavir.4NG266300, Pavir.4NG242200, Pavir.4NG315900, Pavir.2NG552600, Pavir.7KG319400, Pavir.5NG619600, Pavir.5KG110700, Pavir.7NG444000, Pavir.9NG479100, Pavir.J141900, Pavir.4KG331800, Pavir.9NG045800, Pavir.5KG436800, Pavir.8NG017500, Pavir.1NG151200, Pavir.J692100, Pavir.7NG087800, Pavir.9NG029400,
Pavir.7NG307700, Pavir.2NG462100, Pavir.7NG394900, Pavir.4NG208100, Pavir.5KG718800, Pavir.3KG010600, Pavir.1NG525400, Pavir.5NG361000, Pavir.3NG145800, Pavir.3KG102400, Pavir.5KG204800, Pavir.8KG085400, Pavir.3KG182200, Pavir.9NG030500, Pavir.5NG548900, Pavir.8KG369900, Pavir.1NG195900, Pavir.3KG104300, Pavir.5NG157400, Pavir.5KG472100, Pavir.5KG688300, Pavir.5KG662900, Pavir.1KG309600, Pavir.5KG221600, Pavir.3KG104200,
Pavir.9NG094400, Pavir.8KG071800, Pavir.3KG074900, Pavir.5KG592900, Pavir.J683500, Pavir.6NG086700, Pavir.2NG179000, Pavir.J357500, Pavir.2NG432400, Pavir.9NG151700, Pavir.6KG105900, Pavir.3KG214600, Pavir.2NG467800, Pavir.1NG314000, Pavir.1KG134300, Pavir.4KG298600, Pavir.6KG260800, Pavir.6NG230400, Pavir.6KG248200, Pavir.2KG023400, Pavir.3KG286700, Pavir.2NG408200, Pavir.4KG295100, Pavir.2KG191800, Pavir.8NG314900,
Pavir.3KG122000, Pavir.4KG275500, Pavir.6NG161900, Pavir.9NG096700, Pavir.6KG112000, Pavir.5NG163500, Pavir.5KG269800, Pavir.2NG565800, Pavir.9NG068600, Pavir.2KG063000, Pavir.4NG327600, Pavir.9KG100300, Pavir.9KG176300, Pavir.9KG633100, Pavir.6KG396200, Pavir.2KG226100, Pavir.5KG146400, Pavir.7KG022600, Pavir.6KG048900, Pavir.2NG438300, Pavir.2NG181600, Pavir.9NG091200, Pavir.3KG334100, Pavir.5KG704700, Pavir.6KG285800,
Pavir.8KG092700, Pavir.2NG165400, Pavir.6KG364200, Pavir.3KG090800, Pavir.J609100, Pavir.4NG092900, Pavir.3NG198500, Pavir.9NG056200, Pavir.3KG506700, Pavir.2NG372600, Pavir.2NG496600, Pavir.4KG247300, Pavir.3KG214800, Pavir.2NG419400, Pavir.8NG277100, Pavir.2KG004300, Pavir.4NG070700, Pavir.5KG115500, Pavir.6KG046200, Pavir.9NG429800, Pavir.9NG022400, Pavir.8NG079700, Pavir.8KG299200, Pavir.2NG352700, Pavir.7NG327900,
Pavir.5NG467900, Pavir.3KG481600, Pavir.4KG408500, Pavir.2KG009900, Pavir.1KG164600, Pavir.2NG297700, Pavir.3KG560200, Pavir.5KG266900, Pavir.6KG277500, Pavir.7NG339900, Pavir.5NG530500, Pavir.9NG050100, Pavir.9NG824800, Pavir.1KG015300, Pavir.5KG300900, Pavir.5NG277000, Pavir.3NG007400, Pavir.4NG259600, Pavir.3KG052800, Pavir.3NG315300, Pavir.6NG312700, Pavir.J550000, Pavir.1KG445200, Pavir.6NG099400, Pavir.5KG593000,
Pavir.2KG334300, Pavir.2KG366700, Pavir.6KG010500, Pavir.3KG375200, Pavir.7NG116000, Pavir.7KG224300, Pavir.5KG117600, Pavir.6NG172200, Pavir.8KG302900, Pavir.2NG041200, Pavir.8NG095300, Pavir.8NG098600, Pavir.2KG358700, Pavir.4KG141300, Pavir.8KG057200, Pavir.5NG496200, Pavir.7NG077100, Pavir.7KG234200, Pavir.2NG297600, Pavir.4NG218700, Pavir.7NG339300, Pavir.9NG071700, Pavir.1NG322300, Pavir.3KG196900, Pavir.6KG091600,
Pavir.4NG201900, Pavir.J670800, Pavir.6NG324000, Pavir.3NG011500, Pavir.1KG336900, Pavir.2NG217700, Pavir.4KG166100, Pavir.8NG315000, Pavir.8KG244200, Pavir.9KG375300, Pavir.4KG378500, Pavir.J137500, Pavir.2NG001100, Pavir.6NG312900, Pavir.9KG467100, Pavir.8KG345000, Pavir.1KG389400, Pavir.2NG639200, Pavir.2NG322300, Pavir.2KG403000, Pavir.9KG183600, Pavir.5KG683000, Pavir.3NG277200, Pavir.2NG316900, Pavir.2KG179500,
Pavir.2KG134800, Pavir.J450900, Pavir.9KG083100, Pavir.3KG218700, Pavir.J712600, Pavir.6NG260200, Pavir.9NG741900, Pavir.9NG034000, Pavir.8KG127300, Pavir.9KG014500, Pavir.5NG156000, Pavir.2NG012100, Pavir.8NG062400, Pavir.5KG179600, Pavir.J105300, Pavir.9KG510000, Pavir.5NG407700, Pavir.2NG598900, Pavir.2NG432500, Pavir.3KG335800, Pavir.9NG831700, Pavir.5NG243500, Pavir.5KG623900, Pavir.1KG213500, Pavir.1NG551500,
Pavir.2KG000700, Pavir.5NG217500, Pavir.6NG086900, Pavir.3KG385300, Pavir.6NG352700, Pavir.4KG202100, Pavir.1NG192200, Pavir.9KG113100, Pavir.8NG068900, Pavir.5NG476100, Pavir.2KG377200, Pavir.4KG208800, Pavir.5KG382800, Pavir.6KG249800, Pavir.J318500, Pavir.6KG319900, Pavir.6NG053000, Pavir.6NG063200, Pavir.7KG314100, Pavir.2NG592600, Pavir.9NG627400, Pavir.9KG251500, Pavir.5NG502900, Pavir.5KG404600, Pavir.3KG098400,
Pavir.7KG040700, Pavir.5KG103500, Pavir.6NG349000, Pavir.8NG106100, Pavir.7NG336200, Pavir.8KG185400, Pavir.1NG100700, Pavir.5NG185500, Pavir.9KG119400, Pavir.1NG050900, Pavir.2KG143700, Pavir.8NG029400, Pavir.9NG617700, Pavir.8KG232900, Pavir.J757300, Pavir.3NG154100, Pavir.7KG160000, Pavir.J020500, Pavir.5KG712500, Pavir.4NG189900, Pavir.9KG254900, Pavir.5NG054500, Pavir.2NG325100, Pavir.5KG537700, Pavir.3KG248100,
Pavir.1NG564000, Pavir.J194900, Pavir.8NG350300, Pavir.9NG326000, Pavir.5KG569500, Pavir.2KG345700, Pavir.5KG421300, Pavir.4KG247200, Pavir.2KG313900, Pavir.6KG415400, Pavir.5NG412900, Pavir.9NG786100, Pavir.7NG432900, Pavir.8KG359600, Pavir.1NG382400, Pavir.9NG402500, Pavir.5KG105700, Pavir.6NG142800, Pavir.6NG310700

Regulon: Pavir.3KG002200 targets
